Organism: Spirodela polyrhiza
Source: MapMan bin assignment (MapMan store resource 545)

Genes assigned to this bin (1):
- spipo5g0061600

MapMan bin: Vesicle trafficking > multi-pathway trafficking regulation > clathrin coated vesicle (CCV) machinery > AP-2 cargo adaptor complex > medium subunit mu (AP2M)
Identifier: 22.5.1.3.3
Parent bin: Vesicle trafficking > multi-pathway trafficking regulation > clathrin coated vesicle (CCV) machinery > AP-2 cargo adaptor complex
